Cell cycle organisation > mitosis and meiosis > meiotic recombination > meiotic crossover > RTR Holliday junction dissolution complex > topoisomerase component TOP3-alpha
Asparagus officinalis, MapMan bin assignment (PLAZA 5.0)

Identifier: 13.3.5.5.3.2
Parent bin: Cell cycle organisation > mitosis and meiosis > meiotic recombination > meiotic crossover > RTR Holliday junction dissolution complex

Genes assigned to this bin (1):
- evm.TU.AsparagusV1_03.2816.V1.1
